Organism: Corynebacterium phocae. Proteins placed by automatic annotation (unreviewed entries).

Member: tRNA (guanine(46)-N(7))-methyltransferase (EC 2.1.1.33). Genes: trmB (CPHO_11370, A0A1L7D5J5)
  guanosine(46) in tRNA + S-adenosyl-L-methionine = N(7)-methylguanosine(46) in tRNA + S-adenosyl-L-homocysteine [RHEA:42708]

Pathway: N(7)-methylguanine-tRNA biosynthesis (trna modification) in Corynebacterium phocae.
